One subsystem of AGORA2 Propionibacterium sp HGH0353, a genome-scale metabolic model of Propionibacterium sp HGH0353, version 2.01: 5 reactions and 5 genes.
Reactions are grouped by the subsystem they have in other AGORA2 strains.

1. 8-amino-7-oxononanoate synthase, EC 2.3.1.47
   L-alanine + proton + Pimeloyl-CoA ⇌ 8-Amino-7-oxononanoate + Carbon dioxide + Coenzyme A  (cytoplasm)
   Genes: HMPREF1485_RS02710

2. adenosylmethionine-8-amino-7-oxononanoate transaminase, EC 2.6.1.62
   8-Amino-7-oxononanoate + S-Adenosyl-L-methionine ⇌ S-Adenosyl-4-methylthio-2-oxobutanoate + 7,8-Diaminononanoate  (cytoplasm)
   Genes: HMPREF1485_RS10435

3. dethiobiotin synthase, EC 6.3.3.3
   ATP + Carbon dioxide + 7,8-Diaminononanoate → ADP + Dethiobiotin + 3 proton + hydrogenphosphate  (cytoplasm)
   Genes: HMPREF1485_RS10440

4. Biotin synthase, EC 2.8.1.6
   S-Adenosyl-L-methionine + Dethiobiotin + Sulfur → Biotin + 5-Deoxyadenosine + proton + L-methionine  (cytoplasm)
   Genes: HMPREF1485_RS00020

5. biotin-carboxyl-carrier-protein:carbon-dioxide ligase (ADP-forming)
   Holocarboxylase (biotin covalent bound to Lys residue of apoC) + ATP + Bicarbonate → ADP + Carboxybiotin-carboxyl-carrier protein + proton + hydrogenphosphate  (cytoplasm)
   Genes: unknown gene and HMPREF1485_RS01785 and unknown gene and HMPREF1485_RS01785

Genes: HMPREF1485_RS10435, HMPREF1485_RS02710, HMPREF1485_RS01785, HMPREF1485_RS00020, HMPREF1485_RS10440

Subsystem: Biotin metabolism